Organism: Duncaniella sp. C9, genome GCF_004803935.1 (Bacteroidota); 12 of 18 orthologous groups of one pathway present.

- Pgi, Glucose-6-phosphate isomerase (COG0166; EC 5.3.1.9): E7745_RS13210 (WP_123398517.1, 446 aa)
  alpha-D-glucose 6-phosphate = beta-D-fructose 6-phosphate
- PfkA, 6-phosphofructokinase, ATP- or PPi-dependent (COG0205; EC 2.7.1.11;EC 2.7.1.90): E7745_RS00650 (WP_107031661.1, 326 aa), E7745_RS09425 (WP_124075947.1, 551 aa)
  beta-D-fructose 6-phosphate + ATP = beta-D-fructose 1,6-bisphosphate + ADP + H(+); beta-D-fructose 6-phosphate + diphosphate = beta-D-fructose 1,6-bisphosphate + phosphate + H(+)
- RbsK, 6-phosphofructokinase, ribokinase family (COG0524; EC 2.7.1.11): E7745_RS03120 (WP_136408288.1, 287 aa), E7745_RS11405 (WP_124075482.1, 339 aa), E7745_RS14150 (WP_136409090.1, 293 aa)
  beta-D-fructose 6-phosphate + ATP = beta-D-fructose 1,6-bisphosphate + ADP + H(+)
- Fba, Fructose bisphosphate aldolase, class II (COG0191; EC 4.1.2.13): E7745_RS13030 (WP_107031317.1, 332 aa)
  beta-D-fructose 1,6-bisphosphate = D-glyceraldehyde 3-phosphate + dihydroxyacetone phosphate
- TpiA, Triosephosphate isomerase (COG0149; EC 5.3.1.1): E7745_RS10445 (WP_107031446.1, 251 aa)
  D-glyceraldehyde 3-phosphate = dihydroxyacetone phosphate
- GapA, Glyceraldehyde-3-phosphate dehydrogenase (COG0057; EC 1.2.1.12): E7745_RS07095 (WP_107032914.1, 336 aa)
  D-glyceraldehyde 3-phosphate + phosphate + NAD(+) = (2R)-3-phospho-glyceroyl phosphate + NADH + H(+)
- Pgk, 3-phosphoglycerate kinase (COG0126; EC 2.7.2.3): E7745_RS07320 (WP_107031501.1, 417 aa)
  (2R)-3-phosphoglycerate + ATP = (2R)-3-phospho-glyceroyl phosphate + ADP
- GpmA, Phosphoglycerate mutase, BPG-dependent (COG0588; EC 5.4.2.11): E7745_RS07230 (WP_136408547.1, 229 aa)
  (2R)-2-phosphoglycerate = (2R)-3-phosphoglycerate
- GpmI, Phosphoglycerate mutase, BPG-independent (COG0696; EC 5.4.2.12): E7745_RS04240 (WP_136408371.1, 504 aa)
  (2R)-2-phosphoglycerate = (2R)-3-phosphoglycerate
- ApgM, Phosphoglycerate mutase, BPG-independent, archaeal type (COG3635; EC 5.4.2.12): E7745_RS06465 (WP_124075977.1, 418 aa)
  (2R)-2-phosphoglycerate = (2R)-3-phosphoglycerate
- Eno, Enolase (COG0148; EC 4.2.1.11): E7745_RS06050 (WP_123399365.1, 431 aa)
  (2R)-2-phosphoglycerate = phosphoenolpyruvate + H2O
- PykF, Pyruvate kinase (COG0469; EC 2.7.1.40): E7745_RS04775 (WP_136408406.1, 483 aa)
  pyruvate + ATP = phosphoenolpyruvate + ADP + H(+)
Not found in this genome: Glk (COG0837), Hxk (COG5026), OxdD (COG2140), Pfk2 (COG4809), Fba1 (COG3588), FbaB (COG1830)

Pathway or system: Glycolysis.
